# Protein translocation > nucleus > nucleocytoplasmic transport > cargo receptor activities > transport karyopherin (PLANTKAP)

Organism: Aegilops tauschii
Source: MapMan bin assignment (PLAZA 5.0)

Genes assigned to this bin (1):
- AET4Gv20304600

Identifier: 23.5.1.2.16
Parent bin: Protein translocation > nucleus > nucleocytoplasmic transport > cargo receptor activities
